AQP12A: predicted functional interactions
Reactome functional interaction network. Organism: Homo sapiens.

AQP12A has a predicted functional interaction (classifier score) with AQP11 (0.89).